Organism: Gordonia malaquae NBRC 108250. Proteins placed by automatic annotation (unreviewed entries).

Member: assimilatory sulfite reductase (ferredoxin) (EC 1.8.7.1). Genes: nirB (GM1_012_00170, M3VF32)
  hydrogen sulfide + 6 oxidized [2Fe-2S]-[ferredoxin] + 3 H2O = sulfite + 6 reduced [2Fe-2S]-[ferredoxin] + 7 H(+) [RHEA:23132]

Pathway: nitrate reduction (assimilation) (nitrogen metabolism) in Gordonia malaquae NBRC 108250.
